PpGpp biosynthesis in Oceanisphaera profunda

Class: Purine metabolism. Proteins placed by automatic annotation (unreviewed entries).

Sub-pathway: ppGpp from GTP
Step 2 of 2: guanosine-5'-triphosphate,3'-diphosphate diphosphatase (EC 3.6.1.40). Genes: gppA (CBP31_09015, A0A1Y0D8T4)
  guanosine 3'-diphosphate 5'-triphosphate + H2O = guanosine 3',5'-bis(diphosphate) + phosphate + H(+) [RHEA:13073]
